Peptidoglycan biosynthesis in Ileibacterium valens

Class: Cell wall biogenesis. Proteins placed by automatic annotation (unreviewed entries).

Member: D-alanine--D-alanine ligase (EC 6.3.2.4). Genes: ddl (BO222_01900, A0A1U7NII5)
  2 D-alanine + ATP = D-alanyl-D-alanine + ADP + phosphate + H(+) [RHEA:11224]
Member: UDP-N-acetylmuramate dehydrogenase (EC 1.3.1.98). Genes: murB (BO222_09900, A0A1U7NE43), murB (BO222_08120, A0A1U7NF23)
  UDP-N-acetyl-alpha-D-muramate + NADP(+) = UDP-N-acetyl-3-O-(1-carboxyvinyl)-alpha-D-glucosamine + NADPH + H(+) [RHEA:12248]
Member: glutamate racemase (EC 5.1.1.3). Genes: murI (BO222_02260, A0A1U7NI89)
  L-glutamate = D-glutamate [RHEA:12813]
Member: UDP-N-acetylmuramoyl-L-alanine--D-glutamate ligase (EC 6.3.2.9). Genes: murD (BO222_04885, A0A1U7NGT2)
  UDP-N-acetyl-alpha-D-muramoyl-L-alanine + D-glutamate + ATP = UDP-N-acetyl-alpha-D-muramoyl-L-alanyl-D-glutamate + ADP + phosphate + H(+) [RHEA:16429]
Member: UDP-N-acetylglucosamine 1-carboxyvinyltransferase (EC 2.5.1.7). Genes: murA (BO222_06670, A0A1U7NG04)
  phosphoenolpyruvate + UDP-N-acetyl-alpha-D-glucosamine = UDP-N-acetyl-3-O-(1-carboxyvinyl)-alpha-D-glucosamine + phosphate [RHEA:18681]
Member: UDP-N-acetylmuramoyl-tripeptide--D-alanyl-D-alanine ligase (EC 6.3.2.10). Genes: murF (BO222_01895, A0A1U7NIE9)
  D-alanyl-D-alanine + UDP-N-acetyl-alpha-D-muramoyl-L-alanyl-gamma-D-glutamyl-meso-2,6-diaminopimelate + ATP = UDP-N-acetyl-alpha-D-muramoyl-L-alanyl-gamma-D-glutamyl-meso-2,6-diaminopimeloyl-D-alanyl-D-alanine + ADP + phosphate + H(+) [RHEA:28374]
Member: phospho-N-acetylmuramoyl-pentapeptide-transferase (EC 2.7.8.13). Genes: mraY (BO222_04880, A0A1U7NGS5)
  UDP-N-acetyl-alpha-D-muramoyl-L-alanyl-gamma-D-glutamyl-meso-2,6-diaminopimeloyl-D-alanyl-D-alanine + di-trans,octa-cis-undecaprenyl phosphate = di-trans,octa-cis-undecaprenyl diphospho-N-acetyl-alpha-D-muramoyl-L-alanyl-D-glutamyl-meso-2,6-diaminopimeloyl-D-alanyl-D-alanine + UMP [RHEA:28386]
Member: undecaprenyldiphospho-muramoylpentapeptide beta-N-acetylglucosaminyltransferase (EC 2.4.1.227). Genes: murG (BO222_09890, A0A1U7NE67)
  di-trans,octa-cis-undecaprenyl diphospho-N-acetyl-alpha-D-muramoyl-L-alanyl-D-glutamyl-meso-2,6-diaminopimeloyl-D-alanyl-D-alanine + UDP-N-acetyl-alpha-D-glucosamine = di-trans,octa-cis-undecaprenyl diphospho-[N-acetyl-alpha-D-glucosaminyl-(1->4)]-N-acetyl-alpha-D-muramoyl-L-alanyl-D-glutamyl-meso-2,6-diaminopimeloyl-D-alanyl-D-alanine + UDP + H(+) [RHEA:31227]
Member: lipid II isoglutaminyl synthase (glutamine-hydrolyzing) (EC 6.3.5.13); glutaminase (EC 3.5.1.2). Genes: gatD (BO222_02305, A0A1U7NI88)
  beta-D-GlcNAc-(1->4)-Mur2Ac(oyl-L-Ala-gamma-D-Glu-L-Lys-D-Ala-D-Ala)-di-trans,octa-cis-undecaprenyl diphosphate + L-glutamine + ATP + H2O = beta-D-GlcNAc-(1->4)-Mur2Ac(oyl-L-Ala-D-isoglutaminyl-L-Lys-D-Ala-D-Ala)-di-trans,octa-cis-undecaprenyl diphosphate + L-glutamate + ADP + phosphate + H(+) [RHEA:57928]
  L-glutamine + H2O = L-glutamate + NH4(+) [RHEA:15889]
Member: lipid II isoglutaminyl synthase (glutamine-hydrolyzing) (EC 6.3.5.13). Genes: murT (BO222_02300, A0A1U7NI73)
  beta-D-GlcNAc-(1->4)-Mur2Ac(oyl-L-Ala-gamma-D-Glu-L-Lys-D-Ala-D-Ala)-di-trans,octa-cis-undecaprenyl diphosphate + L-glutamine + ATP + H2O = beta-D-GlcNAc-(1->4)-Mur2Ac(oyl-L-Ala-D-isoglutaminyl-L-Lys-D-Ala-D-Ala)-di-trans,octa-cis-undecaprenyl diphosphate + L-glutamate + ADP + phosphate + H(+) [RHEA:57928]
  beta-D-GlcNAc-(1->4)-Mur2Ac(oyl-L-Ala-gamma-D-Glu-L-Lys-D-Ala-D-Ala)-di-trans,octa-cis-undecaprenyl diphosphate + ATP = beta-D-GlcNAc-(1->4)-Mur2Ac(oyl-L-Ala-gamma-D-O-P-Glu-L-Lys-D-Ala-D-Ala)-di-trans,octa-cis-undecaprenyl diphosphate + ADP [RHEA:59488]
  beta-D-GlcNAc-(1->4)-Mur2Ac(oyl-L-Ala-gamma-D-O-P-Glu-L-Lys-D-Ala-D-Ala)-di-trans,octa-cis-undecaprenyl diphosphate + NH4(+) = beta-D-GlcNAc-(1->4)-Mur2Ac(oyl-L-Ala-D-isoglutaminyl-L-Lys-D-Ala-D-Ala)-di-trans,octa-cis-undecaprenyl diphosphate + phosphate + H(+) [RHEA:57932]
Other members. Genes: murE (BO222_10725, A0A1U7NDR1)
